AGORA2 Klebsiella sp 1 1 55: Exchange and demand reactions
Organism: Klebsiella sp 1 1 55
1 reaction.

Boundary reactions, extracellular, both ways: mucolactone.